# Lipid metabolism > glycerolipid biosynthesis > phosphatidate > plastidial phosphatidate biosynthesis > glycerol-3-phosphate acyltransferase (ATS1)

Organism: Solanum lycopersicum
Source: MapMan bin assignment (PLAZA 5.0)

Genes assigned to this bin (1):
- GPAT (glycerol-3-phosphate acyltransferase)

Identifier: 5.2.1.1.2
Parent bin: Lipid metabolism > glycerolipid biosynthesis > phosphatidate > plastidial phosphatidate biosynthesis
